Organism: Cucumis sativus
Source: MapMan bin assignment (MapMan store resource 536)

Component (1):
csav3_7g001280

Co-activator component (1):
csav3_3g048750

MapMan bin: DNA damage response > DNA damage sensing and signalling > ATR pathway > ATR-ATRIP transducer kinase complex
Identifier: 14.1.2.3
Parent bin: DNA damage response > DNA damage sensing and signalling > ATR pathway
Child terms with annotated genes: DNA damage response > DNA damage sensing and signalling > ATR pathway > ATR-ATRIP transducer kinase complex > kinase component ATR (1); DNA damage response > DNA damage sensing and signalling > ATR pathway > ATR-ATRIP transducer kinase complex > kinase co-activator component ATRIP (1)
